Purine metabolism - Klebsiella sp. CTHL.F3a
KEGG pathway klc00230
Organism: Klebsiella sp. CTHL.F3a (Prokaryotes > Bacteria > Enterobacteria > Klebsiella)
The steps and any description are KEGG's general ones. This genome's genes are matched to them by orthology.
Class: Metabolism > Nucleotide metabolism

De novo purine biosynthesis, PRPP + glutamine => IMP (module M00048, complete in this genome):
1) 5-Phospho-alpha-D-ribose 1-diphosphate + L-Glutamine => 5-Phosphoribosylamine. 5-Phosphoribosylamine + Diphosphate + L-Glutamate <=> L-Glutamine + 5-Phospho-alpha-D-ribose 1-diphosphate + H2O (R01072, EC 2.4.2.14). Catalysed by amidophosphoribosyltransferase: purF (K7H21_08005).
2) 5-Phosphoribosylamine => 5'-Phosphoribosylglycinamide. ATP + 5-Phosphoribosylamine + Glycine <=> ADP + Orthophosphate + 5'-Phosphoribosylglycinamide (R04144, EC 6.3.4.13). Catalysed by phosphoribosylamine---glycine ligase: purD (K7H21_26360).
3) 5'-Phosphoribosylglycinamide => 5'-Phosphoribosyl-N-formylglycinamide. 10-Formyltetrahydrofolate + 5'-Phosphoribosylglycinamide <=> Tetrahydrofolate + 5'-Phosphoribosyl-N-formylglycinamide (R04325, EC 2.1.2.2). Catalysed by phosphoribosylglycinamide formyltransferase 1: purN (K7H21_07370). Alternatively: Formate + ATP + 5'-Phosphoribosylglycinamide <=> ADP + Orthophosphate + 5'-Phosphoribosyl-N-formylglycinamide (R06974, EC 6.3.1.21). Catalysed by phosphoribosylglycinamide formyltransferase 2: purT (K7H21_10650).
4) 5'-Phosphoribosyl-N-formylglycinamide => 2-(Formamido)-N1-(5'-phosphoribosyl)acetamidine. ATP + 5'-Phosphoribosyl-N-formylglycinamide + L-Glutamine + H2O <=> ADP + Orthophosphate + 2-(Formamido)-N1-(5'-phosphoribosyl)acetamidine + L-Glutamate (R04463, EC 6.3.5.3). Catalysed by phosphoribosylformylglycinamidine synthase: purL (K7H21_07045).
5) 2-(Formamido)-N1-(5'-phosphoribosyl)acetamidine => Aminoimidazole ribotide. ATP + 2-(Formamido)-N1-(5'-phosphoribosyl)acetamidine <=> ADP + Orthophosphate + Aminoimidazole ribotide (R04208, EC 6.3.3.1). Catalysed by phosphoribosylformylglycinamidine cyclo-ligase: purM (K7H21_07375).
6) Aminoimidazole ribotide => 5-Carboxyamino-1-(5-phospho-D-ribosyl)imidazole. ATP + Aminoimidazole ribotide + HCO3- <=> ADP + Orthophosphate + 5-Carboxyamino-1-(5-phospho-D-ribosyl)imidazole (R07404, EC 6.3.4.18). Catalysed by 5-(carboxyamino)imidazole ribonucleotide synthase: purK (K7H21_21235).
7) 5-Carboxyamino-1-(5-phospho-D-ribosyl)imidazole <=> 1-(5-Phospho-D-ribosyl)-5-amino-4-imidazolecarboxylate (R07405, EC 5.4.99.18). Catalysed by 5-(carboxyamino)imidazole ribonucleotide mutase: purE (K7H21_21230).
8) 1-(5-Phospho-D-ribosyl)-5-amino-4-imidazolecarboxylate <=> 1-(5'-Phosphoribosyl)-5-amino-4-(N-succinocarboxamide)-imidazole. ATP + 1-(5-Phospho-D-ribosyl)-5-amino-4-imidazolecarboxylate + L-Aspartate <=> ADP + Orthophosphate + 1-(5'-Phosphoribosyl)-5-amino-4-(N-succinocarboxamide)-imidazole (R04591, EC 6.3.2.6). Catalysed by phosphoribosylaminoimidazole-succinocarboxamide synthase: K7H21_07440.
9) 1-(5'-Phosphoribosyl)-5-amino-4-(N-succinocarboxamide)-imidazole <=> 1-(5'-Phosphoribosyl)-5-amino-4-imidazolecarboxamide. 1-(5'-Phosphoribosyl)-5-amino-4-(N-succinocarboxamide)-imidazole <=> Fumarate + 1-(5'-Phosphoribosyl)-5-amino-4-imidazolecarboxamide (R04559, EC 4.3.2.2). Catalysed by adenylosuccinate lyase: purB (K7H21_16720).
10) 1-(5'-Phosphoribosyl)-5-amino-4-imidazolecarboxamide => 1-(5'-Phosphoribosyl)-5-formamido-4-imidazolecarboxamide. 10-Formyltetrahydrofolate + 1-(5'-Phosphoribosyl)-5-amino-4-imidazolecarboxamide <=> Tetrahydrofolate + 1-(5'-Phosphoribosyl)-5-formamido-4-imidazolecarboxamide (R04560, EC 2.1.2.3). Catalysed by phosphoribosylaminoimidazolecarboxamide formyltransferase / IMP cyclohydrolase: purH (K7H21_26355).
11) 1-(5'-Phosphoribosyl)-5-formamido-4-imidazolecarboxamide <=> IMP. IMP + H2O <=> 1-(5'-Phosphoribosyl)-5-formamido-4-imidazolecarboxamide (R01127, EC 3.5.4.10). Catalysed by phosphoribosylaminoimidazolecarboxamide formyltransferase / IMP cyclohydrolase: purH.

Guanine ribonucleotide biosynthesis, IMP => GDP,GTP (module M00050, complete in this genome):
1) IMP => Xanthosine 5'-phosphate. IMP + NAD+ + H2O <=> Xanthosine 5'-phosphate + NADH + H+ (R01130, EC 1.1.1.205). Catalysed by IMP dehydrogenase: guaB (K7H21_07290).
2) Xanthosine 5'-phosphate => GMP. ATP + Xanthosine 5'-phosphate + Ammonia <=> AMP + Diphosphate + GMP (R01230, EC 6.3.5.2). Catalysed by GMP synthase (glutamine-hydrolysing): guaA (K7H21_07295), K7H21_07655, K7H21_14045, K7H21_22460. Alternatively: ATP + Xanthosine 5'-phosphate + L-Glutamine + H2O <=> AMP + Diphosphate + GMP + L-Glutamate (R01231, EC 6.3.5.2). Catalysed by GMP synthase (glutamine-hydrolysing): guaA, K7H21_07655, K7H21_14045, K7H21_22460.
3) GMP <=> GDP. ATP + GMP <=> ADP + GDP (R00332, EC 2.7.4.8). Catalysed by guanylate kinase: gmk (K7H21_00570).
4) GDP <=> GTP. ATP + GDP <=> ADP + GTP (R00330, EC 2.7.4.6). Catalysed by nucleoside-diphosphate kinase: ndk (K7H21_07220).

Adenine ribonucleotide biosynthesis, IMP => ADP,ATP (module M00049, complete in this genome):
1) IMP => N6-(1,2-Dicarboxyethyl)-AMP. GTP + IMP + L-Aspartate <=> GDP + Orthophosphate + N6-(1,2-Dicarboxyethyl)-AMP (R01135, EC 6.3.4.4). Catalysed by adenylosuccinate synthase: K7H21_25465.
2) N6-(1,2-Dicarboxyethyl)-AMP => AMP. N6-(1,2-Dicarboxyethyl)-AMP <=> Fumarate + AMP (R01083, EC 4.3.2.2). Catalysed by adenylosuccinate lyase: purB.
3) AMP <=> ADP. ATP + AMP <=> 2 ADP (R00127, EC 2.7.4.3). Catalysed by adenylate kinase: adk (K7H21_21445).
4) ADP <=> ATP. ATP + NDP <=> ADP + Nucleoside triphosphate (R00331, EC 2.7.4.6). Catalysed by nucleoside-diphosphate kinase: ndk.

Deoxyribonucleotide biosynthesis, ADP/GDP/CDP/UDP => dATP/dGTP/dCTP/dUTP (module M00053, complete in this genome):
1) ADP => dADP. dADP + Thioredoxin disulfide + H2O <=> Thioredoxin + ADP (R02017, EC 1.17.4.1). Catalysed by ribonucleoside-diphosphate reductase alpha chain: nrdE (K7H21_06210), nrdA (K7H21_08405); ribonucleoside-diphosphate reductase beta chain: nrdF (K7H21_06205), nrdB (K7H21_08400).
2) dADP <=> dATP. ATP + dADP <=> ADP + dATP (R01137, EC 2.7.4.6). Catalysed by nucleoside-diphosphate kinase: ndk.
3) New starting compound: GDP => dGDP. dGDP + Thioredoxin disulfide + H2O <=> GDP + Thioredoxin (R02019, EC 1.17.4.1). Catalysed by ribonucleoside-diphosphate reductase alpha chain: nrdE, nrdA; ribonucleoside-diphosphate reductase beta chain: nrdF, nrdB.
4) dGDP <=> dGTP. ATP + dGDP <=> ADP + dGTP (R01857, EC 2.7.4.6). Catalysed by nucleoside-diphosphate kinase: ndk.
5) New starting compound: CDP => dCDP. dCDP + Thioredoxin disulfide + H2O <=> Thioredoxin + CDP (R02024, EC 1.17.4.1). Catalysed by ribonucleoside-diphosphate reductase alpha chain: nrdE, nrdA; ribonucleoside-diphosphate reductase beta chain: nrdF, nrdB.
6) dCDP => dCTP. ATP + dCDP <=> ADP + dCTP (R02326, EC 2.7.4.6). Catalysed by nucleoside-diphosphate kinase: ndk.
7) New starting compound: UDP => dUDP. dUDP + Thioredoxin disulfide + H2O <=> Thioredoxin + UDP (R02018, EC 1.17.4.1). Catalysed by ribonucleoside-diphosphate reductase alpha chain: nrdE, nrdA; ribonucleoside-diphosphate reductase beta chain: nrdF, nrdB.
8) dUDP => dUTP. ATP + dUDP <=> ADP + dUTP (R02331, EC 2.7.4.6). Catalysed by nucleoside-diphosphate kinase: ndk.

Purine degradation, xanthine => urea (module M00546, partly present):
1) Xanthine => Urate. Reaction R02103 or R02107. No gene is listed for this step.
2) Urate => 5-Hydroxyisourate. Urate + NADH + H+ + Oxygen <=> 5-Hydroxyisourate + NAD+ + H2O (R09514, EC 1.14.13.113). Catalysed by FAD-dependent urate hydroxylase: hpxO (K7H21_17515).
3) 5-Hydroxyisourate => 5-Hydroxy-2-oxo-4-ureido-2,5-dihydro-1H-imidazole-5-carboxylate. 5-Hydroxyisourate + H2O <=> 5-Hydroxy-2-oxo-4-ureido-2,5-dihydro-1H-imidazole-5-carboxylate (R06601, EC 3.5.2.17). Catalysed by 5-hydroxyisourate hydrolase: uraH (K7H21_11115), uraH (K7H21_17500).
4) 5-Hydroxy-2-oxo-4-ureido-2,5-dihydro-1H-imidazole-5-carboxylate => (S)-Allantoin. 5-Hydroxy-2-oxo-4-ureido-2,5-dihydro-1H-imidazole-5-carboxylate <=> (S)-Allantoin + CO2 (R06604, EC 4.1.1.97). Catalysed by 2-oxo-4-hydroxy-4-carboxy-5-ureidoimidazoline decarboxylase: uraD (K7H21_17505).
5) (S)-Allantoin <=> Allantoate. (S)-Allantoin + H2O <=> Allantoate (R02425, EC 3.5.2.5). Catalysed by allantoinase: allB (K7H21_21285); allantoinase: puuE (K7H21_17475).
6) Allantoate <=> Urea. Reaction R02422. No gene is listed for this step.

Adenine ribonucleotide degradation, AMP => Urate (module M00958, partly present):
1) AMP => IMP. Reaction R00181. No gene is listed for this step.
2) IMP => Inosine. IMP + H2O <=> Inosine + Orthophosphate (R01126, EC 3.1.3.5, 3.1.3.-). Catalysed by 5'-nucleotidase: K7H21_19880; 5'/3'-nucleotidase: surE (K7H21_05610), surE (K7H21_24755); 5'-nucleotidase / UDP-sugar diphosphatase: ushA (K7H21_21420); GMP/IMP 5'-nucleotidase: yrfG (K7H21_01840).
3) From the substrate of step 1: AMP => Adenosine. AMP + H2O <=> Adenosine + Orthophosphate (R00183, EC 3.1.3.5). Catalysed by 5'-nucleotidase: K7H21_19880; 5'/3'-nucleotidase: surE; 5'-nucleotidase / UDP-sugar diphosphatase: ushA.
4) Adenosine => Inosine. Adenosine + H2O <=> Inosine + Ammonia (R01560, EC 3.5.4.4). Catalysed by adenosine deaminase: add (K7H21_12575); purine-nucleoside/S-methyl-5'-thioadenosine phosphorylase / adenosine deaminase: pgeF (K7H21_06855), K7H21_11805.
5) Inosine <=> Hypoxanthine. Inosine + Orthophosphate <=> Hypoxanthine + alpha-D-Ribose 1-phosphate (R01863, EC 2.4.2.1). Catalysed by purine-nucleoside phosphorylase: xapA (K7H21_07725); purine-nucleoside phosphorylase: deoD (K7H21_24080); purine-nucleoside/S-methyl-5'-thioadenosine phosphorylase / adenosine deaminase: pgeF, K7H21_11805; purine/pyrimidine-nucleoside phosphorylase: ppnP (K7H21_22055).
6) Hypoxanthine => Xanthine. Reaction R01768 or R01769. No gene is listed for this step.
7) Xanthine => Urate. Reaction R02103 or R02107. No gene is listed for this step.

Guanine ribonucleotide degradation, GMP => Urate (module M00959, partly present):
1) GMP => Guanosine. GMP + H2O <=> Guanosine + Orthophosphate (R01227, EC 3.1.3.5, 3.1.3.-). Catalysed by 5'-nucleotidase: K7H21_19880; 5'/3'-nucleotidase: surE; 5'-nucleotidase / UDP-sugar diphosphatase: ushA; GMP/IMP 5'-nucleotidase: yrfG.
2) Guanosine <=> Guanine. Guanosine + Orthophosphate <=> Guanine + alpha-D-Ribose 1-phosphate (R02147, EC 2.4.2.1). Catalysed by purine-nucleoside phosphorylase: xapA; purine-nucleoside phosphorylase: deoD; purine-nucleoside/S-methyl-5'-thioadenosine phosphorylase / adenosine deaminase: pgeF, K7H21_11805; purine/pyrimidine-nucleoside phosphorylase: ppnP.
3) Guanine => Xanthine. Guanine + H2O <=> Xanthine + Ammonia (R01676, EC 3.5.4.3). Catalysed by guanine deaminase: guaD (K7H21_17495).
4) Xanthine => Urate. Reaction R02103 or R02107. No gene is listed for this step.

Further reactions:
D-Ribose 5-phosphate => 5-Phospho-alpha-D-ribose 1-diphosphate. ATP + D-Ribose 5-phosphate <=> AMP + 5-Phospho-alpha-D-ribose 1-diphosphate (R01049, EC 2.7.6.1). Catalysed by ribose-phosphate pyrophosphokinase: prs (K7H21_02050), prs (K7H21_11235).
1-(5'-Phosphoribosyl)-5-amino-4-imidazolecarboxamide <=> 5-Amino-4-imidazolecarboxyamide. 1-(5'-Phosphoribosyl)-5-amino-4-imidazolecarboxamide + Diphosphate <=> 5-Amino-4-imidazolecarboxyamide + 5-Phospho-alpha-D-ribose 1-diphosphate (R04378, EC 2.4.2.7). Catalysed by adenine phosphoribosyltransferase: apt (K7H21_21470).
AMP => Adenine. AMP + H2O <=> Adenine + D-Ribose 5-phosphate (R00182, EC 3.2.2.4). Catalysed by AMP nucleosidase: K7H21_10130; pyrimidine/purine-5'-nucleotide nucleosidase: ppnN (K7H21_05395).
Adenine => Hypoxanthine. Adenine + H2O <=> Hypoxanthine + Ammonia (R01244, EC 3.5.4.2). Catalysed by adenine deaminase: K7H21_08950.
Hypoxanthine => IMP. IMP + Diphosphate <=> Hypoxanthine + 5-Phospho-alpha-D-ribose 1-diphosphate (R01132, EC 2.4.2.8). Catalysed by hypoxanthine phosphoribosyltransferase: hpt (K7H21_23275).
Adenine <=> Deoxyadenosine. Deoxyadenosine + Orthophosphate <=> Adenine + 2-Deoxy-D-ribose 1-phosphate (R02557, EC 2.4.2.1). Catalysed by purine-nucleoside phosphorylase: xapA; purine-nucleoside phosphorylase: deoD.
dAMP <=> dADP. ATP + dAMP <=> ADP + dADP (R01547, EC 2.7.4.3). Catalysed by adenylate kinase: adk.
dAMP <=> Deoxyadenosine. dAMP + H2O <=> Deoxyadenosine + Orthophosphate (R02088, EC 3.1.3.5, 3.1.3.89). Catalysed by 5'-nucleotidase: K7H21_19880; 5'/3'-nucleotidase: surE; 5'-deoxynucleotidase: yfbR (K7H21_08145); 5'-nucleotidase / UDP-sugar diphosphatase: ushA.
Deoxyadenosine => Deoxyinosine. Deoxyadenosine + H2O <=> Deoxyinosine + Ammonia (R02556, EC 3.5.4.4). Catalysed by adenosine deaminase: add.
Deoxyinosine <=> Hypoxanthine. Deoxyinosine + Orthophosphate <=> Hypoxanthine + 2-Deoxy-D-ribose 1-phosphate (R02748, EC 2.4.2.1). Catalysed by purine-nucleoside phosphorylase: xapA; purine-nucleoside phosphorylase: deoD.
AMP <=> Adenine. AMP + Diphosphate <=> Adenine + 5-Phospho-alpha-D-ribose 1-diphosphate (R00190, EC 2.4.2.7). Catalysed by adenine phosphoribosyltransferase: apt.
Inosine <=> IMP. ATP + Inosine <=> ADP + IMP (R01131, EC 2.7.1.73). Catalysed by inosine kinase: K7H21_21435.
Adenosine <=> Adenine. Adenosine + Orthophosphate <=> Adenine + alpha-D-Ribose 1-phosphate (R01561, EC 2.4.2.1). Catalysed by purine-nucleoside phosphorylase: xapA; purine-nucleoside phosphorylase: deoD; purine-nucleoside/S-methyl-5'-thioadenosine phosphorylase / adenosine deaminase: pgeF, K7H21_11805; purine/pyrimidine-nucleoside phosphorylase: ppnP.
Xanthine => Xanthosine 5'-phosphate. Xanthosine 5'-phosphate + Diphosphate <=> Xanthine + 5-Phospho-alpha-D-ribose 1-diphosphate (R02142, EC 2.4.2.22, 2.4.2.8). Catalysed by hypoxanthine phosphoribosyltransferase: hpt; xanthine phosphoribosyltransferase: gpt (K7H21_22680).
Xanthosine 5'-phosphate => Xanthosine. Xanthosine 5'-phosphate + H2O <=> Xanthosine + Orthophosphate (R02719, EC 3.1.3.5). Catalysed by 5'-nucleotidase: K7H21_19880; 5'/3'-nucleotidase: surE; 5'-nucleotidase / UDP-sugar diphosphatase: ushA.
Xanthosine <=> Xanthine. Xanthosine + Orthophosphate <=> Xanthine + alpha-D-Ribose 1-phosphate (R02297, EC 2.4.2.1). Catalysed by purine-nucleoside phosphorylase: xapA; purine-nucleoside phosphorylase: deoD; purine/pyrimidine-nucleoside phosphorylase: ppnP.
(S)-Allantoin <=> (R)(-)-Allantoin (R03925, EC 5.1.99.3). Catalysed by allantoin racemase: hpxA (K7H21_17480).
Allantoate => (S)-Ureidoglycine. Allantoate + H2O <=> (S)-Ureidoglycine + Ammonia + CO2 (R02423, EC 3.5.3.9). Catalysed by allantoate deiminase: hpxK (K7H21_17420), allC (K7H21_21265).
(S)-Ureidoglycine => (S)-Ureidoglycolate. (S)-Ureidoglycine + H2O <=> (S)-Ureidoglycolate + Ammonia (R05554, EC 3.5.3.26). Catalysed by (S)-ureidoglycine aminohydrolase: allE (K7H21_21270).
(S)-Ureidoglycolate <=> Urea + Glyoxylate. (S)-Ureidoglycolate <=> Glyoxylate + Urea (R00776, EC 4.3.2.3). Catalysed by ureidoglycolate lyase: allA (K7H21_21320).
Urea => HCO3- + Ammonia. Urea + 2 H2O <=> HCO3- + 2 Ammonia (R13420, EC 3.5.1.5). Catalysed by urease subunit alpha: ureC (K7H21_03485); urease subunit beta: K7H21_03490; urease subunit gamma: K7H21_03495.
(S)-Ureidoglycolate => Oxalureate. (S)-Ureidoglycolate + NAD+ <=> Oxalureate + NADH + H+ (R02935, EC 1.1.1.350). Catalysed by ureidoglycolate dehydrogenase (NAD+): allD (K7H21_21260).
Oxalureate => Oxamate + Carbamoyl phosphate. Carbamoyl phosphate + Oxamate <=> Orthophosphate + Oxalureate (R02937, EC 2.1.3.5). Catalysed by oxamate carbamoyltransferase: K7H21_17465; oxamate carbamoyltransferase subunit AllF: K7H21_21255; oxamate carbamoyltransferase subunit AllG: K7H21_21250; oxamate carbamoyltransferase subunit AllH: K7H21_21245.
Carbamoyl phosphate => HCO3- + Ammonia. ATP + Ammonia + HCO3- <=> ADP + Carbamoyl phosphate + H2O (R00150, EC 2.7.2.2). Catalysed by carbamate kinase: K7H21_01140, arcC (K7H21_11180), K7H21_21240.
Oxamate => Oxalate + Ammonia. Oxamate + H2O <=> Oxalate + Ammonia (R11617, EC 3.5.1.126). Catalysed by oxamate amidohydrolase: hpxW (K7H21_17455).
(S)-Ureidoglycolate => Oxalureate. (S)-Ureidoglycolate + NADP+ <=> Oxalureate + NADPH + H+ (R02936, EC 1.1.1.154). Catalysed by ureidoglycolate dehydrogenase (NAD+): allD.
(S)-Ureidoglycine => Glycine + Oxalureate. (S)-Ureidoglycine + Glyoxylate <=> Glycine + Oxalureate (R10908, EC 2.6.1.112). Catalysed by (S)-ureidoglycine---glyoxylate transaminase: K7H21_17425.
P1,P4-Bis(5'-adenosyl)tetraphosphate => ADP. P1,P4-Bis(5'-adenosyl)tetraphosphate + H2O <=> 2 ADP (R00125, EC 3.6.1.41). Catalysed by bis(5'-nucleosyl)-tetraphosphatase (symmetrical): apaH (K7H21_23715).
ATP => AMP. ATP + H2O <=> AMP + Diphosphate (R00087, EC 3.6.1.9). Catalysed by nucleoside triphosphate diphosphatase: mazG (K7H21_05460).
ATP => 3',5'-Cyclic AMP. ATP <=> 3',5'-Cyclic AMP + Diphosphate (R00089, EC 4.6.1.1). Catalysed by adenylate cyclase, class 1: cyaA (K7H21_26885).
3',5'-Cyclic AMP => AMP. 3',5'-Cyclic AMP + H2O <=> AMP (R00191, EC 3.1.4.53). Catalysed by 3',5'-cyclic-AMP phosphodiesterase: cpdA (K7H21_03595), K7H21_24920.
ATP => dATP. ATP + Formate <=> dATP + CO2 + H2O (R11634, EC 1.1.98.6). Catalysed by ribonucleoside-triphosphate reductase (formate): nrdD (K7H21_25115).
GMP => IMP. IMP + Ammonia + NADP+ <=> GMP + NADPH + H+ (R01134, EC 1.7.1.7). Catalysed by GMP reductase: K7H21_23405.
GMP <=> Guanosine. ATP + Guanosine <=> ADP + GMP (R01228, EC 2.7.1.73). Catalysed by inosine kinase: K7H21_21435.
Guanine => GMP. GMP + Diphosphate <=> Guanine + 5-Phospho-alpha-D-ribose 1-diphosphate (R01229, EC 2.4.2.22, 2.4.2.8). Catalysed by hypoxanthine phosphoribosyltransferase: hpt; xanthine phosphoribosyltransferase: gpt.
dGTP => dGMP. dGTP + H2O <=> dGMP + Diphosphate (R01855, EC 3.6.1.-). Catalysed by XTP/dITP diphosphohydrolase: K7H21_03870.
dGMP <=> Deoxyguanosine. dGMP + H2O <=> Deoxyguanosine + Orthophosphate (R01968, EC 3.1.3.5, 3.1.3.89). Catalysed by 5'-nucleotidase: K7H21_19880; 5'/3'-nucleotidase: surE; 5'-deoxynucleotidase: yfbR; 5'-nucleotidase / UDP-sugar diphosphatase: ushA.
dGMP <=> dGDP. ATP + dGMP <=> ADP + dGDP (R02090, EC 2.7.4.8). Catalysed by guanylate kinase: gmk.
N6-Succino-2-amino-2'-deoxyadenylate => dZMP. N6-Succino-2-amino-2'-deoxyadenylate <=> dZMP + Fumarate (R12851, EC 4.3.2.2). Catalysed by adenylosuccinate lyase: purB.
dZMP => dZDP. dZMP + ATP <=> dZDP + ADP (R12852, EC 2.7.4.8). Catalysed by guanylate kinase: gmk.
dZDP => dZTP. dZDP + ATP <=> dZTP + ADP (R12853, EC 2.7.4.6). Catalysed by nucleoside-diphosphate kinase: ndk.
Deoxyguanosine <=> Guanine. Deoxyguanosine + Orthophosphate <=> Guanine + 2-Deoxy-D-ribose 1-phosphate (R01969, EC 2.4.2.1). Catalysed by purine-nucleoside phosphorylase: xapA; purine-nucleoside phosphorylase: deoD.
dGTP => Deoxyguanosine. dGTP + H2O <=> Deoxyguanosine + Triphosphate (R01856, EC 3.1.5.1). Catalysed by dGTPase: dgt (K7H21_23060).
GTP => GMP. GTP + H2O <=> GMP + Diphosphate (R00426, EC 3.6.1.9). Catalysed by nucleoside triphosphate diphosphatase: mazG.
GTP => Guanosine 3'-diphosphate 5'-triphosphate. ATP + GTP <=> AMP + Guanosine 3'-diphosphate 5'-triphosphate (R00429, EC 2.7.6.5). Catalysed by GTP pyrophosphokinase: relA (K7H21_05455); GTP diphosphokinase / guanosine-3',5'-bis(diphosphate) 3'-diphosphatase: spoT (K7H21_00560).
Guanosine 3'-diphosphate 5'-triphosphate <=> Guanosine 3',5'-bis(diphosphate). Guanosine 3'-diphosphate 5'-triphosphate + H2O <=> Guanosine 3',5'-bis(diphosphate) + Orthophosphate (R03409, EC 3.6.1.11, 3.6.1.40). Catalysed by exopolyphosphatase / guanosine-5'-triphosphate,3'-diphosphate pyrophosphatase: ppx (K7H21_07360), gppA (K7H21_27010).
Guanosine 3',5'-bis(diphosphate) <=> GDP. Guanosine 3',5'-bis(diphosphate) + H2O <=> GDP + Diphosphate (R00336, EC 3.1.7.2). Catalysed by GTP diphosphokinase / guanosine-3',5'-bis(diphosphate) 3'-diphosphatase: spoT.
GTP => 3',5'-Cyclic GMP. GTP <=> 3',5'-Cyclic GMP + Diphosphate (R00434, EC 4.6.1.1). Catalysed by adenylate cyclase, class 1: cyaA.
GTP => dGTP. GTP + Formate <=> dGTP + CO2 + H2O (R11633, EC 1.1.98.6). Catalysed by ribonucleoside-triphosphate reductase (formate): nrdD.
ITP => IDP. ITP + H2O <=> IDP + Orthophosphate (R00719, EC 3.6.1.73). Catalysed by inosine/xanthosine triphosphatase: yjjX (K7H21_24035).
IDP <=> ITP. ATP + IDP <=> ADP + ITP (R00722, EC 2.7.4.6). Catalysed by nucleoside-diphosphate kinase: ndk.
ITP => IMP. ITP + H2O <=> IMP + Diphosphate (R00720, EC 3.6.1.66). Catalysed by XTP/dITP diphosphohydrolase: K7H21_03870; nucleoside triphosphate diphosphatase: mazG.
ADP-ribose => D-Ribose 5-phosphate. ADP-ribose + H2O <=> AMP + D-Ribose 5-phosphate (R01054, EC 3.6.1.13, 3.6.1.-). Catalysed by ADP-ribose diphosphatase: K7H21_00350, nudF (K7H21_03585); ADP compounds hydrolase: nudE (K7H21_01850).
alpha-D-Ribose 1-phosphate <=> D-Ribose 5-phosphate (R01057, EC 5.4.2.2, 5.4.2.7). Catalysed by phosphoglucomutase: pgm (K7H21_19795); phosphopentomutase: K7H21_01935, deoB (K7H21_24085).
XTP => Xanthosine 5'-phosphate. XTP + H2O <=> Xanthosine 5'-phosphate + Diphosphate (R02720, EC 3.6.1.66). Catalysed by XTP/dITP diphosphohydrolase: K7H21_03870.
dIDP <=> dITP. ATP + dIDP <=> ADP + dITP (R03530, EC 2.7.4.6). Catalysed by nucleoside-diphosphate kinase: ndk.
dITP => 2'-Deoxyinosine 5'-phosphate. dITP + H2O <=> 2'-Deoxyinosine 5'-phosphate + Diphosphate (R03531, EC 3.6.1.66). Catalysed by XTP/dITP diphosphohydrolase: K7H21_03870.
2',3'-Cyclic AMP => 3'-AMP. 2',3'-Cyclic AMP + H2O <=> 3'-AMP (R03537, EC 3.1.4.16). Catalysed by 2',3'-cyclic-nucleotide 2'-phosphodiesterase / 3'-nucleotidase: K7H21_25305.
3'-AMP => Adenosine. 3'-AMP + H2O <=> Adenosine + Orthophosphate (R01562, EC 3.1.3.6). Catalysed by 2',3'-cyclic-nucleotide 2'-phosphodiesterase / 3'-nucleotidase: K7H21_25305; 5'/3'-nucleotidase: surE.
2',3'-Cyclic GMP => Guanosine 3'-phosphate. 2',3'-Cyclic GMP + H2O <=> Guanosine 3'-phosphate (R05135, EC 3.1.4.16). Catalysed by 2',3'-cyclic-nucleotide 2'-phosphodiesterase / 3'-nucleotidase: K7H21_25305.
Guanosine 3'-phosphate => Guanosine. Guanosine 3'-phosphate + H2O <=> Guanosine + Orthophosphate (R02148, EC 3.1.3.6). Catalysed by 2',3'-cyclic-nucleotide 2'-phosphodiesterase / 3'-nucleotidase: K7H21_25305; 5'/3'-nucleotidase: surE.
Sulfate => Adenylyl sulfate. ATP + Sulfate <=> Diphosphate + Adenylyl sulfate (R00529, EC 2.7.7.4). Catalysed by sulfate adenylyltransferase subunit 1: cysN (K7H21_05575); sulfate adenylyltransferase subunit 2: cysD (K7H21_05570).
Adenylyl sulfate => 3'-Phosphoadenylyl sulfate. ATP + Adenylyl sulfate <=> ADP + 3'-Phosphoadenylyl sulfate (R00509, EC 2.7.1.25). Catalysed by adenylylsulfate kinase: cysC (K7H21_05580).

Modules complete in this genome:
De novo purine biosynthesis, PRPP + glutamine => IMP (M00048)
Adenine ribonucleotide biosynthesis, IMP => ADP,ATP (M00049)
Guanine ribonucleotide biosynthesis, IMP => GDP,GTP (M00050)
Deoxyribonucleotide biosynthesis, ADP/GDP/CDP/UDP => dATP/dGTP/dCTP/dUTP (M00053)
PRPP biosynthesis, ribose-5P => PRPP (M00005)
